# Galactose metabolism - Bacillus xiamenensis
KEGG pathway bxi00052
Organism: Bacillus xiamenensis (Prokaryotes > Bacteria > Bacilli > Bacillus)
The steps and any description are KEGG's general ones. This genome's genes are matched to them by orthology.
Class: Metabolism > Carbohydrate metabolism

[UDP-Gal biosynthesis, Gal => UDP-Gal (module M00554, complete in this genome)]
Step 1: alpha-D-Galactose => alpha-D-Galactose 1-phosphate. ATP + alpha-D-Galactose <=> ADP + alpha-D-Galactose 1-phosphate (R01092, EC 2.7.1.6). Catalysed by galactokinase: BK049_09580.
Step 2: alpha-D-Galactose 1-phosphate <=> UDP-alpha-D-galactose. UDP-glucose + alpha-D-Galactose 1-phosphate <=> D-Glucose 1-phosphate + UDP-alpha-D-galactose (R00955, EC 2.7.7.12). Catalysed by UDPglucose--hexose-1-phosphate uridylyltransferase: BK049_09590.

[Further reactions]
* UDP-alpha-D-galactose <=> UDP-glucose. UDP-glucose <=> UDP-alpha-D-galactose (R00291, EC 5.1.3.2). Catalysed by UDP-glucose 4-epimerase: BK049_09585, BK049_10810.
* D-Tagatose 6-phosphate <=> D-Tagatose 1,6-bisphosphate. D-Tagatose 6-phosphate + ATP <=> D-Tagatose 1,6-bisphosphate + ADP (R03236, EC 2.7.1.11). Catalysed by 6-phosphofructokinase 1: BK049_14215.
* D-Tagatose 6-phosphate <=> D-Tagatose 1,6-bisphosphate. CTP + D-Tagatose 6-phosphate <=> CDP + D-Tagatose 1,6-bisphosphate (R03237, EC 2.7.1.11). Catalysed by 6-phosphofructokinase 1: BK049_14215.
* D-Tagatose 6-phosphate <=> D-Tagatose 1,6-bisphosphate. UTP + D-Tagatose 6-phosphate <=> UDP + D-Tagatose 1,6-bisphosphate (R03238, EC 2.7.1.11). Catalysed by 6-phosphofructokinase 1: BK049_14215.
* D-Tagatose 6-phosphate <=> D-Tagatose 1,6-bisphosphate. ITP + D-Tagatose 6-phosphate <=> IDP + D-Tagatose 1,6-bisphosphate (R03239, EC 2.7.1.11). Catalysed by 6-phosphofructokinase 1: BK049_14215.
* Galactitol => Galactitol 1-phosphate. Galactitol + Protein N(pi)-phospho-L-histidine <=> Galactitol 1-phosphate + Protein histidine (R05570, EC 2.7.1.200). Catalysed by galactitol PTS system EIIA component: BK049_02165; galactitol PTS system EIIB component: BK049_02155; galactitol PTS system EIIC component: BK049_02160.
* alpha-D-Glucose <=> alpha-D-Glucose 6-phosphate. ATP + alpha-D-Glucose <=> ADP + alpha-D-Glucose 6-phosphate (R01786, EC 2.7.1.2). Catalysed by glucokinase: BK049_15850.
* Galactan => D-Galactose. Galactan + H2O <=> D-Galactose + Galactan (R01105, EC 3.2.1.23). Catalysed by beta-galactosidase: BK049_08855.
* alpha-D-Galactosyl-(1->3)-1D-myo-inositol <=> D-Galactose + myo-Inositol. alpha-D-Galactosyl-(1->3)-1D-myo-inositol + H2O <=> myo-Inositol + D-Galactose (R01194, EC 3.2.1.22). Catalysed by alpha-galactosidase: BK049_18060.
* Raffinose => Sucrose. Raffinose + H2O <=> D-Galactose + Sucrose (R01103, EC 3.2.1.22). Catalysed by alpha-galactosidase: BK049_18060.
* Sucrose => D-Glucose + D-Fructose. Sucrose + H2O <=> D-Fructose + D-Glucose (R00801, EC 3.2.1.26). Catalysed by beta-fructofuranosidase: BK049_09665.
* Raffinose => Melibiose. Raffinose + H2O <=> Melibiose + D-Fructose (R02410, EC 3.2.1.26). Catalysed by beta-fructofuranosidase: BK049_09665.
* Melibiose => D-Galactose + D-Glucose. Melibiose + H2O <=> D-Galactose + D-Glucose (R01101, EC 3.2.1.22). Catalysed by alpha-galactosidase: BK049_18060.
* Stachyose => D-Galactose + Raffinose. Stachyose + H2O <=> Raffinose + D-Galactose (R03634, EC 3.2.1.22). Catalysed by alpha-galactosidase: BK049_18060.
* Stachyose => D-Gal alpha 1->6D-Gal alpha 1->6D-Glucose. Stachyose + H2O <=> D-Gal alpha 1->6D-Gal alpha 1->6D-Glucose + D-Fructose (R03635, EC 3.2.1.26). Catalysed by beta-fructofuranosidase: BK049_09665.
* D-Gal alpha 1->6D-Gal alpha 1->6D-Glucose => Melibiose + D-Galactose. D-Gal alpha 1->6D-Gal alpha 1->6D-Glucose + H2O <=> D-Galactose + Melibiose (R05549, EC 3.2.1.22). Catalysed by alpha-galactosidase: BK049_18060.
* D-Glucose 1-phosphate <=> UDP-glucose. UTP + D-Glucose 1-phosphate <=> Diphosphate + UDP-glucose (R00289, EC 2.7.7.9). Catalysed by UTP--glucose-1-phosphate uridylyltransferase: BK049_10745, BK049_17875.
* D-Glucose 1-phosphate <=> alpha-D-Glucose 6-phosphate (R00959, EC 5.4.2.2). Catalysed by phosphoglucomutase: BK049_03495.
* 3-beta-D-Galactosyl-sn-glycerol <=> Glycerol + D-Galactose. 3-beta-D-Galactosyl-sn-glycerol + H2O <=> D-Galactose + Glycerol (R01104, EC 3.2.1.22). Catalysed by alpha-galactosidase: BK049_18060.
* Epimelibiose <=> D-Mannose + D-Galactose. Epimelibiose + H2O <=> D-Mannose + D-Galactose (R01329, EC 3.2.1.22). Catalysed by alpha-galactosidase: BK049_18060.
* Melibiitol <=> D-Sorbitol + D-Galactose. Melibiitol + H2O <=> D-Sorbitol + D-Galactose (R02926, EC 3.2.1.22). Catalysed by alpha-galactosidase: BK049_18060.

[Modules complete in this genome]
* UDP-Gal biosynthesis, Gal => UDP-Gal (M00554)
